Organism: Vibrio rumoiensis 1S-45. Proteins placed by automatic annotation (unreviewed entries).

Sub-pathway: L-isoleucine from 2-oxobutanoate
Step 1 of 4: acetolactate synthase (EC 2.2.1.6). Genes: A1QC_12845 (A0A1E5DYS1), A1QC_12840 (A0A1E5DYW2), A1QC_07205 (A0A1E5E310)
  2 pyruvate + H(+) = (2S)-2-acetolactate + CO2 [RHEA:25249]
Step 2 of 4: ketol-acid reductoisomerase (NADP(+)) (EC 1.1.1.86); ketol-acid reductoisomerase [NAD(P)(+)] (EC 1.1.1.383). Genes: ilvC (A1QC_11980, A0A1E5DZM8)
  (2R)-2,3-dihydroxy-3-methylbutanoate + NADP(+) = (2S)-2-acetolactate + NADPH + H(+) [RHEA:22068]
  (2R,3R)-2,3-dihydroxy-3-methylpentanoate + NADP(+) = (S)-2-ethyl-2-hydroxy-3-oxobutanoate + NADPH + H(+) [RHEA:13493]
Step 3 of 4: dihydroxy-acid dehydratase (EC 4.2.1.9). Genes: ilvD (A1QC_07220, A0A1E5E337)
  (2R)-2,3-dihydroxy-3-methylbutanoate = 3-methyl-2-oxobutanoate + H2O [RHEA:24809]
  (2R,3R)-2,3-dihydroxy-3-methylpentanoate = (S)-3-methyl-2-oxopentanoate + H2O [RHEA:27694]
Step 4 of 4: branched-chain-amino-acid transaminase (EC 2.6.1.42). Genes: ilvE (A1QC_07215, A0A1E5E314)
  L-isoleucine + 2-oxoglutarate = (S)-3-methyl-2-oxopentanoate + L-glutamate [RHEA:24801]
  L-valine + 2-oxoglutarate = 3-methyl-2-oxobutanoate + L-glutamate [RHEA:24813]
  L-leucine + 2-oxoglutarate = 4-methyl-2-oxopentanoate + L-glutamate [RHEA:18321]

Pathway: L-isoleucine biosynthesis (amino-acid biosynthesis) in Vibrio rumoiensis 1S-45.
